One subsystem of EMBL GEMs Bacillus cellulosilyticus DSM 2522, a genome-scale metabolic model of Bacillus cellulosilyticus DSM 2522: 6 reactions and 3 genes.
The model file names no subsystems; reactions are grouped by the subsystem or pathway that their identifiers have in BiGG, VMH, KEGG or MetaCyc, so a group may be only a fragment of its pathway.

reaction | equation | compartment | EC | gene rule | PMID
Alpha-glucuronidase, de-branching xylan | H2O + Xylan (4 backbone units, 1 glcur side chain) <-> D-Glucuronate + Xylotetraose | cytosol | - | WP_013487171.1 | -
Exo-xylosidase | 3 H2O + Xylotetraose <-> 4 D-Xylose | cytosol | - | WP_013487328.1 | -
Exo-xylosidase | 2 H2O + Xylotriose <-> 3 D-Xylose | cytosol | - | WP_013487328.1 | -
Exo-xylosidase | H2O + Xylobiose <-> 2 D-Xylose | cytosol | - | WP_013487328.1 | -
Xylanase (endo-acting) (extracellular) | H2O + Xylan (12 backbone units, 3 glcur side chain) -> Xylan (4 backbone units, 1 glcur side chain) + Xylan (8 backbone units, 2 glcur side chain) | extracellular space | - | WP_081457221.1 | -
Xylanase (endo-acting) (extracellular) | H2O + Xylan (8 backbone units, 2 glcur side chain) -> 2 Xylan (4 backbone units, 1 glcur side chain) | extracellular space | - | WP_081457221.1 | -

Subsystem: Xylan Metabolism